Molybdopterin biosynthesis in Acetobacter nitrogenifigens DSM 23921 = NBRC 105050

Class: Cofactor biosynthesis. Proteins placed by automatic annotation (unreviewed entries).

Member: molybdopterin synthase (EC 2.8.1.12). Genes: moaE (ANI02nite_24610, A0A511XC89)
  2 [molybdopterin-synthase sulfur-carrier protein]-C-terminal-Gly-aminoethanethioate + cyclic pyranopterin phosphate + H2O = molybdopterin + 2 [molybdopterin-synthase sulfur-carrier protein]-C-terminal Gly-Gly + 2 H(+) [RHEA:26333]
Member: molybdopterin molybdotransferase (EC 2.10.1.1). Genes: moeA (ANI02nite_16060, A0A511X9W6)
  adenylyl-molybdopterin + molybdate = Mo-molybdopterin + AMP + H(+) [RHEA:35047]
Member: cyclic pyranopterin monophosphate synthase (EC 4.6.1.17). Genes: moaC (ANI02nite_10600, A0A511X897)
  (8S)-3',8-cyclo-7,8-dihydroguanosine 5'-triphosphate = cyclic pyranopterin phosphate + diphosphate [RHEA:49580]
Other members. Genes: ANI02nite_01750 (A0A511X5R3)
